One subsystem of 472705.4 (emmamglass/ProbioticsAndWomensHealth), a genome-scale metabolic model of Pantoea conspicua: 4 reactions and 12 genes.
The model file names no subsystems; reactions are grouped by the subsystem or pathway that their identifiers have in BiGG, VMH, KEGG or MetaCyc, so a group may be only a fragment of its pathway.
The model names genes by KEGG entries, such as pagc:BEE12_05945. These are probably homologs, not this organism's own genes.

reaction | equation | compartment | EC | gene rule | PMID
D-fructose-6-phosphate D-erythrose-4-phosphate-lyase (adding phosphate, acetyl-phosphate-forming) | 6-O-phosphonato-beta-D-fructofuranose + Phosphate → H2O + Acetylphosphate + D-Erythrose4-phosphate | cytosol | 4.1.2.22 | pagc:BEE12_05945 | -
Transketolase, Putative | D-fructose-6-phosphate + Glyceraldehyde3-phosphate ⇌ D-Xylulose5-phosphate + D-Erythrose4-phosphate | cytosol | 2.2.1.1 | apv:Apar_0129 or pagc:BEE12_21490 or pagc:BEE12_21485 or pva:Pvag_2548 or pagc:BEE12_14565 or pagc:BEE12_14560 or pva:Pvag_2219 or pey:EE896_03765 | -
Sedoheptulose 1,7-Bisphosphate D-Glyceraldehyde-3-Phosphate-Lyase | Glycerone-phosphate + D-Erythrose4-phosphate ⇌ Sedoheptulose 1,7-bisphosphate | cytosol | 4.1.2.-, 4.1.2.13 | pam:PANA_3203 or pva:Pvag_1293 | -
5-phosphoribulose kinase | ATP + D-Ribulose5-phosphate ⇌ D-Ribulose 1,5-bisphosphate + ADP + H+ | cytosol | 2.7.1.19 | pagc:BEE12_05065 | -

Subsystem: Carbon fixation in photosynthetic organisms